AGORA2 Tetragenococcus koreensis KCTC 3924: Pyrimidine catabolism
Organism: Tetragenococcus koreensis KCTC 3924
8 reactions and 8 genes.

1. Cytosine Deaminase, EC 3.5.4.1
   cytosine + H2O + H+ -> Ammonium + uracil  (cytosol)
   Genes: Tetragenococcus_koreensis_KCTC_3924__.RAST.CDS.1915 or Tetragenococcus_koreensis_KCTC_3924__.RAST.CDS.2424 or Tetragenococcus_koreensis_KCTC_3924__.RAST.CDS.1916

2. Pyrimidine-Nucleoside Phosphorylase (Uracil), EC 2.4.2.2, 2.4.2.3
   phosphate + Uridine <-> alpha-D-Ribose 1-phosphate + uracil  (cytosol)
   Genes: Tetragenococcus_koreensis_KCTC_3924__.RAST.CDS.1625

3. pyrimidine-nucleoside phosphorylase (cytosine), EC 2.4.2.2
   cytosine + alpha-D-Ribose 1-phosphate -> Cytidine + phosphate  (cytosol)
   Genes: Tetragenococcus_koreensis_KCTC_3924__.RAST.CDS.1625

4. Cytidine Deaminase, EC 3.5.4.5
   Cytidine + H2O + H+ -> Ammonium + Uridine  (cytosol)
   Genes: Tetragenococcus_koreensis_KCTC_3924__.RAST.CDS.1210 or Tetragenococcus_koreensis_KCTC_3924__.RAST.CDS.1623

5. DCMP Deaminase, EC 3.5.4.12
   dCMP + H2O + H+ <-> dUMP + Ammonium  (cytosol)
   Genes: Tetragenococcus_koreensis_KCTC_3924__.RAST.CDS.695

6. Deoxycytidine Deaminase, EC 3.5.4.5
   Deoxycytidine + H2O + H+ -> Deoxyuridine + Ammonium  (cytosol)
   Genes: Tetragenococcus_koreensis_KCTC_3924__.RAST.CDS.1623 or Tetragenococcus_koreensis_KCTC_3924__.RAST.CDS.1210

7. DUTP Diphosphatase, EC 3.6.1.-, 3.6.1.23, 3.6.1.9
   dUTP + H2O -> dUMP + H+ + Diphosphate  (cytosol)
   Genes: Tetragenococcus_koreensis_KCTC_3924__.RAST.CDS.2087

8. 5-Methylcytosine aminohydrolase, EC 3.5.4.1
   5-Methylcytosine + H2O + H+ -> Ammonium + Thymine  (cytosol)
   Genes: Tetragenococcus_koreensis_KCTC_3924__.RAST.CDS.1915 or Tetragenococcus_koreensis_KCTC_3924__.RAST.CDS.2424 or Tetragenococcus_koreensis_KCTC_3924__.RAST.CDS.1916

Genes: Tetragenococcus_koreensis_KCTC_3924__.RAST.CDS.1915, Tetragenococcus_koreensis_KCTC_3924__.RAST.CDS.2424, Tetragenococcus_koreensis_KCTC_3924__.RAST.CDS.1916, Tetragenococcus_koreensis_KCTC_3924__.RAST.CDS.1210, Tetragenococcus_koreensis_KCTC_3924__.RAST.CDS.1623, Tetragenococcus_koreensis_KCTC_3924__.RAST.CDS.695, Tetragenococcus_koreensis_KCTC_3924__.RAST.CDS.2087, Tetragenococcus_koreensis_KCTC_3924__.RAST.CDS.1625